Organism: Rhizobium lentis. Proteins placed by automatic annotation (unreviewed entries).

Sub-pathway: glycine from L-threonine
Step 1 of 2: L-threonine 3-dehydrogenase (EC 1.1.1.103). Genes: tdh (GGI59_000726, A0A7W8XCQ2)
  L-threonine + NAD(+) = (2S)-2-amino-3-oxobutanoate + NADH + H(+) [RHEA:13161]
Step 2 of 2: glycine C-acetyltransferase (EC 2.3.1.29). Genes: kbl (GGI59_000727, A0A7W8XBH0)
  glycine + acetyl-CoA = (2S)-2-amino-3-oxobutanoate + CoA [RHEA:20736]

Pathway: L-threonine degradation via oxydo-reductase pathway (amino-acid degradation) in Rhizobium lentis.
